AMP biosynthesis via salvage pathway in Nocardia otitidiscaviarum

Class: Purine metabolism. Proteins placed by automatic annotation (unreviewed entries).

Sub-pathway: AMP from ADP
Step 1 of 1: adenylate kinase (EC 2.7.4.3). Genes: adk (NCTC1934_02611, A0A378YJD1)
  AMP + ATP = 2 ADP [RHEA:12973]

Sub-pathway: AMP from adenine
Step 1 of 1: adenine phosphoribosyltransferase (EC 2.4.2.7). Genes: apt (NCTC1934_04388, A0A378YVV0)
  AMP + diphosphate = 5-phospho-alpha-D-ribose 1-diphosphate + adenine [RHEA:16609]
